Phytohormone action > auxin > transport
Arabidopsis thaliana, MapMan bin assignment (MapMan store resource 532)

Identifier: 11.2.4
Parent bin: Phytohormone action > auxin
Child terms with annotated genes: Phytohormone action > auxin > transport > polar auxin transport system (11); Phytohormone action > auxin > transport > auxin efflux transporter (PILS) (7); Phytohormone action > auxin > transport > auxin efflux transporter (ABCB19) (1)

Phytohormone action > auxin > transport > polar auxin transport system (11):
- PIN6 (Auxin efflux carrier family protein)
- PIN1 (Auxin efflux carrier family protein)
- PIN4 (Auxin efflux carrier family protein)
- PIN8 (Auxin efflux carrier family protein)
- EIR1 (Auxin efflux carrier family protein)
- PID (Protein kinase superfamily protein)
- BIG (auxin transport protein (BIG))
- PID2 (AGC (cAMP-dependent, cGMP-dependent and protein kinase C) kinase family protein)
- PIN3 (Auxin efflux carrier family protein)
- PIN7 (Auxin efflux carrier family protein)
- PIN5 (Auxin efflux carrier family protein)

Phytohormone action > auxin > transport > auxin efflux transporter (PILS) (7):
AT1G20925 AT1G71090 AT1G76520 AT1G76530 AT2G17500 AT5G01990 AT5G65980

Phytohormone action > auxin > transport > auxin efflux transporter (ABCB19) (1):
- ABCB19 (ATP binding cassette subfamily B19)
